Cellular respiration > oxidative phosphorylation > NADH dehydrogenase complex > module Q (electron output)
Zea mays, MapMan bin assignment (MapMan store resource 537)

Identifier: 2.4.1.2
Parent bin: Cellular respiration > oxidative phosphorylation > NADH dehydrogenase complex
Child terms with annotated genes: Cellular respiration > oxidative phosphorylation > NADH dehydrogenase complex > module Q (electron output) > component NQO4/ND7 (3); Cellular respiration > oxidative phosphorylation > NADH dehydrogenase complex > module Q (electron output) > component NQO5/ND9 (2); Cellular respiration > oxidative phosphorylation > NADH dehydrogenase complex > module Q (electron output) > component NQO6/PSST (1); Cellular respiration > oxidative phosphorylation > NADH dehydrogenase complex > module Q (electron output) > component NQO9/TYKY (2)

Cellular respiration > oxidative phosphorylation > NADH dehydrogenase complex > module Q (electron output) > component NQO4/ND7 (3):
grmzm5g856027, LOC109942203, q6r9g1

Cellular respiration > oxidative phosphorylation > NADH dehydrogenase complex > module Q (electron output) > component NQO5/ND9 (2):
- q6r9l0
- grmzm5g839924

Cellular respiration > oxidative phosphorylation > NADH dehydrogenase complex > module Q (electron output) > component NQO6/PSST (1):
LOC100127013

Cellular respiration > oxidative phosphorylation > NADH dehydrogenase complex > module Q (electron output) > component NQO9/TYKY (2):
LOC100282522, LOC100283266
